Organism: Corynebacterium crudilactis. Proteins placed by automatic annotation (unreviewed entries).

Member: aconitate hydratase (EC 4.2.1.3); 2-methylisocitrate dehydratase (EC 4.2.1.99). Genes: acnA (ccrud_07495, A0A172QTP7)
  citrate = D-threo-isocitrate [RHEA:10336]
  (2S,3R)-3-hydroxybutane-1,2,3-tricarboxylate = 2-methyl-cis-aconitate + H2O [RHEA:17941]
Member: methylisocitrate lyase (EC 4.1.3.30). Genes: ccrud_03440 (A0A172QRR1)
  (2S,3R)-3-hydroxybutane-1,2,3-tricarboxylate = pyruvate + succinate [RHEA:16809]
Member: 2-methylisocitrate dehydratase (EC 4.2.1.99). Genes: leuC (ccrud_06415, A0A172QTA4)
  (2S,3R)-3-hydroxybutane-1,2,3-tricarboxylate = 2-methyl-cis-aconitate + H2O [RHEA:17941]

Pathway: propanoate degradation (organic acid metabolism) in Corynebacterium crudilactis.
